Ribosome 50S subunit in Luteithermobacter gelatinilyticus MEBiC09520

Genome GCF_005849285.1 (Alphaproteobacteria); 31 of 33 orthologous groups present.

- RplA, Ribosomal protein L1 (COG0081): FE788_RS04345 (WP_138379490.1, 232 aa)
- RplB, Ribosomal protein L2 (COG0090): FE788_RS04410 (WP_138379501.1, 277 aa)
- RplD, Ribosomal protein L4 (COG0088): FE788_RS04400 (WP_138379499.1, 206 aa)
- RplE, Ribosomal protein L5 (COG0094): FE788_RS04455 (WP_138379510.1, 183 aa)
- RplF, Ribosomal protein L6P/L9E (COG0097): FE788_RS04470 (WP_138379513.1, 177 aa)
- RplI, Ribosomal protein L9 (COG0359): FE788_RS07765 (WP_138380099.1, 214 aa)
- RplJ, Ribosomal protein L10 (COG0244): FE788_RS04350 (WP_138379491.1, 169 aa)
- RplK, Ribosomal protein L11 (COG0080): FE788_RS04340 (WP_138379489.1, 142 aa)
- RplL, Ribosomal protein L7/L12 (COG0222): FE788_RS04355 (WP_138379492.1, 125 aa)
- RplM, Ribosomal protein L13 (COG0102): FE788_RS06775 (WP_138379916.1, 154 aa)
- RplN, Ribosomal protein L14 (COG0093): FE788_RS04445 (WP_138379508.1, 122 aa)
- RplO, Ribosomal protein L15 (COG0200): FE788_RS04490 (WP_138379517.1, 166 aa)
- RplP, Ribosomal protein L16/L10AE (COG0197): FE788_RS04430 (WP_138379505.1, 137 aa)
- RplQ, Ribosomal protein L17 (COG0203): FE788_RS04520 (WP_138379523.1, 154 aa)
- RplR, Ribosomal protein L18 (COG0256): FE788_RS04475 (WP_281277184.1, 123 aa)
- RplS, Ribosomal protein L19 (COG0335): FE788_RS12750 (WP_138381001.1, 131 aa)
- RplT, Ribosomal protein L20 (COG0292): FE788_RS02240 (WP_138379104.1, 120 aa)
- RplV, Ribosomal protein L22 (COG0091): FE788_RS04420 (WP_138379503.1, 126 aa)
- RplW, Ribosomal protein L23 (COG0089): FE788_RS04405 (WP_138379500.1, 97 aa)
- RplX, Ribosomal protein L24 (COG0198): FE788_RS04450 (WP_138379509.1, 109 aa)
- RplY, Ribosomal protein L25 (general stress protein Ctc) (COG1825): FE788_RS08770 (WP_138380283.1, 212 aa)
- RpmA, Ribosomal protein L27 (COG0211): FE788_RS04365 (WP_138379494.1, 1397 aa), FE788_RS12460 (WP_138380949.1, 85 aa)
- RpmB, Ribosomal protein L28 (COG0227): FE788_RS02535 (WP_138379159.1, 97 aa)
- RpmC, Ribosomal protein L29 (COG0255): FE788_RS04435 (WP_138379506.1, 69 aa)
- RpmD, Ribosomal protein L30/L7E (COG1841): FE788_RS04485 (WP_138379516.1, 63 aa)
- RpmE, Ribosomal protein L31 (COG0254): FE788_RS04960 (WP_138379602.1, 74 aa)
- RpmF, Ribosomal protein L32 (COG0333): FE788_RS01750 (WP_138379019.1, 61 aa)
- RpmG, Ribosomal protein L33 (COG0267): FE788_RS05405 (WP_138379683.1, 55 aa)
- RpmH, Ribosomal protein L34 (COG0230): FE788_RS10985 (WP_138380679.1, 44 aa)
- RpmI, Ribosomal protein L35 (COG0291): FE788_RS02245 (WP_138379105.1, 65 aa)
- RpmJ, Ribosomal protein L36 (COG0257): FE788_RS04925 (WP_099471772.1, 41 aa)
Not found in this genome: RplC (COG0087), RplU (COG0261)
